ROS detoxification in Paenibacillus alvei DSM 29
Subsystem of AGORA2 Paenibacillus alvei DSM 29, a genome-scale metabolic model of Paenibacillus alvei DSM 29, version 2.01. It holds 3 reactions and 9 genes.
Reactions are grouped by the subsystem they have in other AGORA2 strains.

- 2 proton + 2 superoxide → Hydrogen peroxide + O2 in the cytoplasm. Superoxide Dismutase (EC 1.15.1.1), encoded by g.25496.CDS.610 or g.25496.CDS.259 or g.25496.CDS.4391.
- Hydrogen peroxide + Reduced thioredoxin → 2 Water + Oxidized thioredoxin in the cytoplasm. hydrogen peroxide reductase (thioredoxin) (EC 1.11.1.7), encoded by g.25496.CDS.5870 or g.25496.CDS.5051 or g.25496.CDS.4190 or g.25496.CDS.5830.
- 2 Hydrogen peroxide → 2 Water + O2 in the cytoplasm. Hydrogen-Peroxide:Hydrogen-Peroxide Oxidoreductase Ec:1.11.1.6, encoded by g.25496.CDS.416 or g.25496.CDS.5556 or g.25496.CDS.416 or g.25496.CDS.5556.

Genes: g.25496.CDS.610, g.25496.CDS.259, g.25496.CDS.4391, g.25496.CDS.5870, g.25496.CDS.5051, g.25496.CDS.4190, g.25496.CDS.5830, g.25496.CDS.416, g.25496.CDS.5556